Organism: Canis familiaris

Inferred computationally, by protein orthology, from the curated human pathway; names of forms and residue numbers follow that pathway's proteins.

Steps (the source gives no order):

Step 1: PRPS dimers pyrophosphorylate R5P using ATP
Reaction: ATP + R5P -> PRPP + H+ + AMP
Compartment: cytosol
Catalyst: PRPS dimers, ribose phosphate diphosphokinase activity (EC 2.7.6.1)
Positive regulators: Mg2+ | Pi
Where:
  R5P = D-ribofuranose 5-phosphate(2-)
  PRPP = 5-O-phosphonato-alpha-D-ribofuranosyl diphosphate(5-)
  PRPS dimers = any of PRPS1 dimer, phosphoriboyl pyrophosphate synthetase 1-like 1 putative holoenzyme, phosphoriboyl pyrophosphate synthetase 2 putative holoenzyme
  PRPS1 dimer = complex of 2 PRPS1
  phosphoriboyl pyrophosphate synthetase 1-like 1 putative holoenzyme = complex of 2 Homologues of PRPS1L1
  Homologues of PRPS1L1 = any of PRPS1L1, PRPS1
  phosphoriboyl pyrophosphate synthetase 2 putative holoenzyme = complex of 2 PRPS2
PMID: 4328836, 28031352
Follows, from another pathway: D-ribulose 5-phosphate <=> ribose 5-phosphate
Leads on, in another pathway, to: UMPS dimer transfers phosphoribosyl group to ORO to form OMP; PRPP + H2O + L-Glutamine => 5-Phosphoribosylamine + L-Glutamate + PPi

Step 2: PRPS1 dimer pyrophosphorylates R5P using dATP
Reaction: R5P + dATP -> dAMP + PRPP + H+
Compartment: cytosol
Catalyst: PRPS1 dimer, ribose phosphate diphosphokinase activity (EC 2.7.6.1)
Positive regulators: Mg2+ | Pi
Where:
  dAMP = 2'-deoxyadenosine 5'-monophosphate(2-)
PMID: 4328836, 28031352
Leads on, in another pathway, to: UMPS dimer transfers phosphoribosyl group to ORO to form OMP; PRPP + H2O + L-Glutamine => 5-Phosphoribosylamine + L-Glutamate + PPi

Participating genes (3): PRPS1, PRPS1L1, PRPS2

Name of the pathway: PRPP biosynthesis
Reactome R-CFA-73843; GO: 5-phosphoribose 1-diphosphate biosynthetic process (GO:0006015)

Part of: Pentose phosphate pathway

PMID: 4358634, 2168892, 8702702, 4328836, 8253776, 14392173, 2444588, 2537655